MapMan bin: DNA damage response > DNA damage sensing and signalling > DNA damage checkpoint activation > ATR-ATRIP DNA damage sensor complex > kinase component ATR
Species: Phyllostachys edulis
Database: MapMan bin assignment (PLAZA 5.0)
Identifier: 14.1.3.1.1
Parent bin: DNA damage response > DNA damage sensing and signalling > DNA damage checkpoint activation > ATR-ATRIP DNA damage sensor complex

Genes assigned to this bin (1):
- PH02Gene29465
